LPS core biosynthesis in Mesorhizobium hungaricum

Class: Bacterial outer membrane biogenesis. Proteins placed by automatic annotation (unreviewed entries).

Member: lipid IVA 3-deoxy-D-manno-octulosonic acid transferase (EC 2.4.99.12). Genes: QV13_02300 (A0A1C2EAW3)
  lipid IVA (E. coli) + CMP-3-deoxy-beta-D-manno-octulosonate = alpha-Kdo-(2->6)-lipid IVA (E. coli) + CMP + H(+) [RHEA:28066]
